Organism: Syphacia muris. Proteins placed by automatic annotation (unreviewed entries).

Sub-pathway: L-alanine and anthranilate from L-kynurenine
Step 1 of 1: kynureninase (EC 3.7.1.3). Genes: A0A0N5AWH2
  3-hydroxy-L-kynurenine + H2O = 3-hydroxyanthranilate + L-alanine + H(+) [RHEA:25143]
  L-kynurenine + H2O = anthranilate + L-alanine + H(+) [RHEA:16813]

Pathway: L-kynurenine degradation (amino-acid degradation) in Syphacia muris.
